Organism: Streptomyces qinzhouensis. Proteins placed by automatic annotation (unreviewed entries).

Sub-pathway: dUMP from dCTP
Step 1 of 1: dCTP deaminase (dUMP-forming) (EC 3.5.4.30). Genes: dcd (FQU76_17605, A0A5B8J9E9)
  dCTP + 2 H2O = dUMP + NH4(+) + diphosphate [RHEA:19205]

Sub-pathway: dUMP from dCTP (dUTP route)
Step 2 of 2: dUTP diphosphatase (EC 3.6.1.23). Genes: dut (FQU76_26620, A0A5B8JPB8)
  dUTP + H2O = dUMP + diphosphate + H(+) [RHEA:10248]

Pathway: dUMP biosynthesis (pyrimidine metabolism) in Streptomyces qinzhouensis.
